Organism: Caviibacterium pharyngocola. Proteins placed by automatic annotation (unreviewed entries).

Member: phosphogluconate dehydratase (EC 4.2.1.12). Genes: edd (CVP04_03180, A0A2M8RXP1)
  6-phospho-D-gluconate = 2-dehydro-3-deoxy-6-phospho-D-gluconate + H2O [RHEA:17277]

Pathway: Entner-Doudoroff pathway (carbohydrate metabolism) in Caviibacterium pharyngocola.
